# Predicted complex CERS4-CERS5-MSMO1-SLC7A6 and others
Organism: Homo sapiens
Complex Portal accession: CPX-16718

Components:
- STIM1 (Stromal interaction molecule 1, UniProt Q13586)
- MSMO1 (Methylsterol monooxygenase 1, UniProt Q15800)
- CERS5 (Ceramide synthase 5, UniProt Q8N5B7)
- TMEM87A (Golgi-pH regulating cation channel, UniProt Q8NBN3)
- SLC7A6 (Y+L amino acid transporter 2, UniProt Q92536)
- CERS4 (Ceramide synthase 4, UniProt Q9HA82)

hu.MAP: huMAP3_10279.1
Evidence: machine learning method evidence used in automatic assertion (ECO:0008004)